7,8-dihydroneopterin triphosphate biosynthesis in Amanita muscaria Koide BX008

Class: Cofactor biosynthesis. Proteins placed by automatic annotation (unreviewed entries).

Other members. Genes: M378DRAFT_191219 (A0A0C2XGZ8)
